MapMan bin: Photosynthesis > calvin cycle > ribulose-1,5-bisphosphat carboxylase/oxygenase (RuBisCo) activity
Species: Medicago truncatula
Database: MapMan bin assignment (PLAZA 5.0)
Identifier: 1.2.1
Parent bin: Photosynthesis > calvin cycle
Child terms with annotated genes: Photosynthesis > calvin cycle > ribulose-1,5-bisphosphat carboxylase/oxygenase (RuBisCo) activity > RuBisCo heterodimer (13); Photosynthesis > calvin cycle > ribulose-1,5-bisphosphat carboxylase/oxygenase (RuBisCo) activity > RuBisCo assembly (13); Photosynthesis > calvin cycle > ribulose-1,5-bisphosphat carboxylase/oxygenase (RuBisCo) activity > RuBisCo regulation (8)

Photosynthesis > calvin cycle > ribulose-1,5-bisphosphat carboxylase/oxygenase (RuBisCo) activity > RuBisCo heterodimer (13):
Medtr7g007210, Medtr7g007230, Medtr7g007120, Medtr6g018310, Medtr4g051270, Medtr6g055010, Medtr0002s0660, Medtr7g007220, Medtr7g007200, Medtr7g117930, Medtr4g127870, Medtr6g018300, Medtr7g021770

Photosynthesis > calvin cycle > ribulose-1,5-bisphosphat carboxylase/oxygenase (RuBisCo) activity > RuBisCo assembly (13):
- Medtr3g107397
- Medtr1g017380
- Medtr1g079870
- Medtr1g017390
- Medtr2g043230
- Medtr4g114180
- Medtr2g024300
- Medtr1g048970
- Medtr4g124910
- Medtr8g009280
- Medtr4g084130
- Medtr3g061630
- Medtr4g057970

Photosynthesis > calvin cycle > ribulose-1,5-bisphosphat carboxylase/oxygenase (RuBisCo) activity > RuBisCo regulation (8):
Medtr2g013570, Medtr3g068030, Medtr3g075230, Medtr4g021210, Medtr4g055260, Medtr4g072990, Medtr4g082305, Medtr5g080450
